Glycerophospholipid metabolism in Parvibaculum lavamentivorans DS 1
Subsystem of EMBL GEMs Parvibaculum lavamentivorans DS 1, a genome-scale metabolic model of Parvibaculum lavamentivorans DS 1. It holds 106 reactions and 22 genes.
The model file names no subsystems; reactions are grouped by the subsystem or pathway that their identifiers have in BiGG, VMH, KEGG or MetaCyc, so a group may be only a fragment of its pathway.

- 2-Acyl-sn-glycero-3-phosphoethanolamine (n-C12:0) + ATP + Dodecanoate (n-C12:0) => AMP + Phosphatidylethanolamine (didodecanoyl, n-C12:0) + Diphosphate in the cytosol. 2-acyl-glycerophospho-ethanolamine acyltransferase (n-C12:0), no gene assigned.
- 2-Acyl-sn-glycero-3-phosphoethanolamine (n-C14:0) + ATP + Tetradecanoate (n-C14:0) => AMP + Phosphatidylethanolamine (ditetradecanoyl, n-C14:0) + Diphosphate in the cytosol. 2-acyl-glycerophospho-ethanolamine acyltransferase (n-C14:0), no gene assigned.
- 2-Acyl-sn-glycero-3-phosphoethanolamine (n-C14:1) + ATP + Tetradecenoate (n-C14:1) => AMP + Phosphatidylethanolamine (ditetradec-7-enoyl, n-C14:1) + Diphosphate in the cytosol. 2-acyl-glycerophospho-ethanolamine acyltransferase (n-C14:1), no gene assigned.
- 2-Acyl-sn-glycero-3-phosphoethanolamine (n-C16:1) + ATP + Hexadecenoate (n-C16:1) => AMP + Phosphatidylethanolamine (dihexadec-9enoyl, n-C16:1) + Diphosphate in the cytosol. 2-acyl-glycerophospho-ethanolamine acyltransferase (n-C16:1), no gene assigned.
- 2-Acyl-sn-glycero-3-phosphoethanolamine (n-C18:1) + ATP + Octadecenoate (n-C18:1) => AMP + Phosphatidylethanolamine (dioctadec-11-enoyl, n-C18:1) + Diphosphate in the cytosol. 2-acyl-glycerophospho-ethanolamine acyltransferase (n-C18:1), no gene assigned.
- Dodecanoyl-ACP (n-C12:0ACP) + H+ + Phosphate => Acyl carrier protein + Dodecanoly-phosphate (n-C12:0) in the cytosol. Acyl-(acyl carrier protein):phosphate acyltransferase (C12:0), encoded by WP_012111845.1 or (WP_012111845.1 and WP_012112293.1).
- Dodecanoly-phosphate (n-C12:0) + Glycerol 3-phosphate => 1-dodecanoyl-sn-glycerol 3-phosphate + H+ + Phosphate in the cytosol. Acyl-phosphate:glycerol-3-phosphate acyltransferase (C12:0), encoded by WP_012111756.1.
- 1-dodecanoyl-sn-glycerol 3-phosphate + Dodecanoyl-ACP (n-C12:0ACP) => Acyl carrier protein + 1,2-didodecanoyl-sn-glycerol 3-phosphate in the cytosol. 1-tetradecanoyl-sn-glycerol 3-phosphate O-acyltransferase (n-C12:0) (EC 2.3.1.51), encoded by WP_012110499.1.
- CTP + H+ + 1,2-didodecanoyl-sn-glycerol 3-phosphate => CDP-1,2-didodecanoylglycerol + Diphosphate in the cytosol. CDP-diacylglycerol synthetase (n-C12:0) (EC 2.7.7.41), encoded by WP_012112123.1.
- CDP-1,2-didodecanoylglycerol + Glycerol 3-phosphate => CMP + H+ + Phosphatidylglycerophosphate (didodecanoyl, n-C12:0) in the cytosol. Phosphatidylglycerol synthase (n-C12:0) (EC 2.7.8.5), encoded by WP_012111195.1.
- H2O + Phosphatidylglycerophosphate (didodecanoyl, n-C12:0) => Phosphatidylglycerol (didodecanoyl, n-C12:0) + Phosphate in the cytosol. Phosphatidylglycerol phosphate phosphatase (n-C14:0) (EC 3.1.3.27), encoded by WP_012112062.1.
- H+ + Myristoyl-ACP (n-C14:0ACP) + Phosphate => Acyl carrier protein + Tetradecanoyl-phosphate (n-C14:0) in the cytosol. Acyl-(acyl carrier protein):phosphate acyltransferase (C14:0), encoded by WP_012111845.1 or (WP_012111845.1 and WP_012112293.1).
- Glycerol 3-phosphate + Tetradecanoyl-phosphate (n-C14:0) => 1-tetradecanoyl-sn-glycerol 3-phosphate + H+ + Phosphate in the cytosol. Acyl-phosphate:glycerol-3-phosphate acyltransferase (C14:0), encoded by WP_012111756.1.
- 1-tetradecanoyl-sn-glycerol 3-phosphate + Myristoyl-ACP (n-C14:0ACP) => Acyl carrier protein + 1,2-ditetradecanoyl-sn-glycerol 3-phosphate in the cytosol. 1-tetradecanoyl-sn-glycerol 3-phosphate O-acyltransferase (n-C14:0) (EC 2.3.1.51), encoded by WP_012110499.1.
- CTP + H+ + 1,2-ditetradecanoyl-sn-glycerol 3-phosphate => CDP-1,2-ditetradecanoylglycerol + Diphosphate in the cytosol. CDP-diacylglycerol synthetase (n-C14:0) (EC 2.7.7.41), encoded by WP_012112123.1.
- CDP-1,2-ditetradecanoylglycerol + Glycerol 3-phosphate => CMP + H+ + Phosphatidylglycerophosphate (ditetradecanoyl, n-C14:0) in the cytosol. Phosphatidylglycerol synthase (n-C14:0), encoded by WP_012111195.1.
- H2O + Phosphatidylglycerophosphate (ditetradecanoyl, n-C14:0) => Phosphatidylglycerol (ditetradecanoyl, n-C14:0) + Phosphate in the cytosol. Phosphatidylglycerol phosphate phosphatase (n-C14:0), encoded by WP_012112062.1.
- H+ + Phosphate + Cis-tetradec-7-enoyl-[acyl-carrier protein] (n-C14:1) => Acyl carrier protein + Tetradecanoyl-phosphate (n-C14:1) in the cytosol. Acyl-(acyl carrier protein):phosphate acyltransferase (C14:1), encoded by WP_012111845.1 or (WP_012111845.1 and WP_012112293.1).
- Glycerol 3-phosphate + Tetradecanoyl-phosphate (n-C14:1) => 1-tetradec-7-enoyl-sn-glycerol 3-phosphate + H+ + Phosphate in the cytosol. Acyl-phosphate:glycerol-3-phosphate acyltransferase (C14:1), encoded by WP_012111756.1.
- 1-tetradec-7-enoyl-sn-glycerol 3-phosphate + Cis-tetradec-7-enoyl-[acyl-carrier protein] (n-C14:1) => Acyl carrier protein + 1,2-ditetradec-7-enoyl-sn-glycerol 3-phosphate in the cytosol. 1-tetradec-7-enoyl-sn-glycerol 3-phosphate O-acyltransferase (n-C14:1) (EC 2.3.1.51), encoded by WP_012110499.1.
- CTP + H+ + 1,2-ditetradec-7-enoyl-sn-glycerol 3-phosphate => CDP-1,2-ditetradec-7-enoylglycerol + Diphosphate in the cytosol. CDP-diacylglycerol synthetase (n-C14:1) (EC 2.7.7.41), encoded by WP_012112123.1.
- CDP-1,2-ditetradec-7-enoylglycerol + Glycerol 3-phosphate => CMP + H+ + Phosphatidylglycerophosphate (ditetradec-7-enoyl, n-C14:1) in the cytosol. Phosphatidylglycerol synthase (n-C14:1), encoded by WP_012111195.1.
- H2O + Phosphatidylglycerophosphate (ditetradec-7-enoyl, n-C14:1) => Phosphatidylglycerol (ditetradec-7-enoyl, n-C14:1) + Phosphate in the cytosol. Phosphatidylglycerol phosphate phosphatase (n-C14:1), encoded by WP_012112062.1.
- H+ + Palmitoyl-ACP (n-C16:0ACP) + Phosphate => Acyl carrier protein + Hexadecanoyl-phosphate (n-C16:0) in the cytosol. Acyl-(acyl carrier protein):phosphate acyltransferase (C16:0), encoded by WP_012111845.1 or (WP_012111845.1 and WP_012112293.1).
- Glycerol 3-phosphate + Hexadecanoyl-phosphate (n-C16:0) => 1-hexadecanoyl-sn-glycerol 3-phosphate + H+ + Phosphate in the cytosol. Acyl-phosphate:glycerol-3-phosphate acyltransferase (C16:0), encoded by WP_012111756.1.
- 1-hexadecanoyl-sn-glycerol 3-phosphate + Palmitoyl-ACP (n-C16:0ACP) => Acyl carrier protein + 1,2-dihexadecanoyl-sn-glycerol 3-phosphate in the cytosol. 1-hexadecanoyl-sn-glycerol 3-phosphate O-acyltransferase (n-C16:0) (EC 2.3.1.51), encoded by WP_012110499.1 or WP_012112474.1.
- CTP + H+ + 1,2-dihexadecanoyl-sn-glycerol 3-phosphate => CDP-1,2-dihexadecanoylglycerol + Diphosphate in the cytosol. CDP-diacylglycerol synthetase (n-C16:0) (EC 2.7.7.41), encoded by WP_012112123.1.
- CDP-1,2-dihexadecanoylglycerol + Myo-Inositol => CMP + H+ + Phosphatidyl 1D myo inositol in the cytosol. CDPPT160, no gene assigned.
- CDP-1,2-dihexadecanoylglycerol + Glycerol 3-phosphate => CMP + H+ + Phosphatidylglycerophosphate (dihexadecanoyl, n-C16:0) in the cytosol. Phosphatidylglycerol synthase (n-C16:0) (EC 2.7.8.5), encoded by WP_012111195.1.
- H2O + Phosphatidylglycerophosphate (dihexadecanoyl, n-C16:0) => Phosphatidylglycerol (dihexadecanoyl, n-C16:0) + Phosphate in the cytosol. Phosphatidylglycerol phosphate phosphatase (n-C16:0) (EC 3.1.3.27), encoded by WP_012112062.1.
- CDP-1,2-dihexadecanoylglycerol + L-Serine => CMP + H+ + Phosphatidylserine (dihexadecanoyl, n-C16:0) in the cytosol. Phosphatidylserine syntase (n-C16:0) (EC 2.7.8.8), encoded by WP_049767854.1.
- H+ + Phosphatidylserine (dihexadecanoyl, n-C16:0) => CO2 + Phosphatidylethanolamine (dihexadecanoyl, n-C16:0) in the cytosol. Phosphatidylserine decarboxylase (n-C16:0) (EC 4.1.1.65), encoded by WP_012109992.1.
- H+ + Cis-hexadec-9-enoyl-[acyl-carrier protein] (n-C16:1) + Phosphate => Acyl carrier protein + Hexadecanoyl-phosphate (n-C16:1) in the cytosol. Acyl-(acyl carrier protein):phosphate acyltransferase (C16:1), encoded by WP_012111845.1 or (WP_012111845.1 and WP_012112293.1).
- Glycerol 3-phosphate + Hexadecanoyl-phosphate (n-C16:1) => 1-hexadec-9-enoyl-sn-glycerol 3-phosphate + H+ + Phosphate in the cytosol. Acyl-phosphate:glycerol-3-phosphate acyltransferase (C16:1), encoded by WP_012111756.1.
- 1-hexadec-9-enoyl-sn-glycerol 3-phosphate + Cis-hexadec-9-enoyl-[acyl-carrier protein] (n-C16:1) => Acyl carrier protein + 1,2-dihexadec-9-enoyl-sn-glycerol 3-phosphate in the cytosol. 1-hexadec-7-enoyl-sn-glycerol 3-phosphate O-acyltransferase (n-C16:1) (EC 2.3.1.51), encoded by WP_012110499.1.
- CTP + H+ + 1,2-dihexadec-9-enoyl-sn-glycerol 3-phosphate => CDP-1,2-dihexadec-9-enoylglycerol + Diphosphate in the cytosol. CDP-diacylglycerol synthetase (n-C16:1) (EC 2.7.7.41), encoded by WP_012112123.1.
- CDP-1,2-dihexadec-9-enoylglycerol + Glycerol 3-phosphate => CMP + H+ + Phosphatidylglycerophosphate (dihexadec-9-enoyl, n-C16:1) in the cytosol. Phosphatidylglycerol synthase (n-C16:1) (EC 2.7.8.5), encoded by WP_012111195.1.
- H2O + Phosphatidylglycerophosphate (dihexadec-9-enoyl, n-C16:1) => Phosphatidylglycerol (dihexadec-9-enoyl, n-C16:1) + Phosphate in the cytosol. Phosphatidylglycerol phosphate phosphatase (n-C16:1) (EC 3.1.3.27), encoded by WP_012112062.1.
- H+ + Octadecanoyl-ACP (n-C18:0ACP) + Phosphate => Acyl carrier protein + Octadecanoyl-phosphate (n-C18:0) in the cytosol. Acyl-(acyl carrier protein):phosphate acyltransferase (C18:0), encoded by WP_012111845.1 or (WP_012111845.1 and WP_012112293.1).
- Glycerol 3-phosphate + Octadecanoyl-phosphate (n-C18:0) => 1-octadecanoyl-sn-glycerol 3-phosphate + H+ + Phosphate in the cytosol. Acyl-phosphate:glycerol-3-phosphate acyltransferase (C18:0), encoded by WP_012111756.1.
- 1-octadecanoyl-sn-glycerol 3-phosphate + Octadecanoyl-ACP (n-C18:0ACP) => Acyl carrier protein + 1,2-dioctadecanoyl-sn-glycerol 3-phosphate in the cytosol. 1-octadecanoyl-sn-glycerol 3-phosphate O-acyltransferase (n-C18:0) (EC 2.3.1.51), encoded by WP_012110499.1.
- CTP + H+ + 1,2-dioctadecanoyl-sn-glycerol 3-phosphate => CDP-1,2-dioctadecanoylglycerol + Diphosphate in the cytosol. CDP-diacylglycerol synthetase (n-C18:0) (EC 2.7.7.41), encoded by WP_012112123.1.
- CDP-1,2-dioctadecanoylglycerol + Glycerol 3-phosphate => CMP + H+ + Phosphatidylglycerophosphate (dioctadecanoyl, n-C18:0) in the cytosol. Phosphatidylglycerol synthase (n-C18:0) (EC 2.7.8.5), encoded by WP_012111195.1.
- H2O + Phosphatidylglycerophosphate (dioctadecanoyl, n-C18:0) => Phosphatidylglycerol (dioctadecanoyl, n-C18:0) + Phosphate in the cytosol. Phosphatidylglycerol phosphate phosphatase (n-C18:0) (EC 3.1.3.27), encoded by WP_012112062.1.
- CDP-1,2-dioctadecanoylglycerol + L-Serine => CMP + H+ + Phosphatidylserine (dioctadecanoyl, n-C18:0) in the cytosol. Phosphatidylserine syntase (n-C18:0) (EC 2.7.8.8), encoded by WP_049767854.1.
- H+ + Phosphatidylserine (dioctadecanoyl, n-C18:0) => CO2 + Phosphatidylethanolamine (dioctadecanoyl, n-C18:0) in the cytosol. Phosphatidylserine decarboxylase (n-C18:0) (EC 4.1.1.65), encoded by WP_012109992.1.
- H+ + Cis-octadec-11-enoyl-[acyl-carrier protein] (n-C18:1) + Phosphate => Acyl carrier protein + Octadecanoyl-phosphate (n-C18:1) in the cytosol. Acyl-(acyl carrier protein):phosphate acyltransferase (C18:1), encoded by WP_012111845.1 or (WP_012111845.1 and WP_012112293.1).
- Glycerol 3-phosphate + Octadecanoyl-phosphate (n-C18:1) => 1-octadec-11-enoyl-sn-glycerol 3-phosphate + H+ + Phosphate in the cytosol. Acyl-phosphate:glycerol-3-phosphate acyltransferase (C18:1), encoded by WP_012111756.1.
- 1-octadec-11-enoyl-sn-glycerol 3-phosphate + Cis-octadec-11-enoyl-[acyl-carrier protein] (n-C18:1) => Acyl carrier protein + 1,2-dioctadec-11-enoyl-sn-glycerol 3-phosphate in the cytosol. 1-octadec-7-enoyl-sn-glycerol 3-phosphate O-acyltransferase (n-C18:1) (EC 2.3.1.51), encoded by WP_012110499.1.
- CTP + H+ + 1,2-dioctadec-11-enoyl-sn-glycerol 3-phosphate => CDP-1,2-dioctadec-11-enoylglycerol + Diphosphate in the cytosol. CDP-diacylglycerol synthetase (n-C18:1) (EC 2.7.7.41), encoded by WP_012112123.1.
- CDP-1,2-dioctadec-11-enoylglycerol + Glycerol 3-phosphate => CMP + H+ + Phosphatidylglycerophosphate (dioctadec-11-enoyl, n-C18:1) in the cytosol. Phosphatidylglycerol synthase (n-C18:1) (EC 2.7.8.5), encoded by WP_012111195.1.
- H2O + Phosphatidylglycerophosphate (dioctadec-11-enoyl, n-C18:1) => Phosphatidylglycerol (dioctadec-11-enoyl, n-C18:1) + Phosphate in the cytosol. Phosphatidylglycerol phosphate phosphatase (n-C18:1) (EC 3.1.3.27), encoded by WP_012112062.1.
- 1,2-Diacyl-sn-glycerol (dihexadecanoyl, n-C16:0) + ATP => ADP + H+ + 1,2-dihexadecanoyl-sn-glycerol 3-phosphate in the cytosol. Diacylglycerol kinase (n-C16:0) (EC 2.7.1.107), encoded by WP_012110906.1.
- Glycerophosphoglycerol + H2O => Glycerol + Glycerol 3-phosphate + H+ in the cytosol. Glycerophosphodiester phosphodiesterase (Glycerophosphoglycerol) (EC 3.1.4.46), encoded by WP_083762449.1.
- Glycerol 3-phosphate + Palmitoyl-ACP (n-C16:0ACP) => 1-hexadecanoyl-sn-glycerol 3-phosphate + Acyl carrier protein in the cytosol. Glycerol-3-phosphate acyltransferase (C16:0) (EC 2.3.1.15), encoded by WP_011994942.1.
- Glycerol 3-phosphate + Cis-hexadec-9-enoyl-[acyl-carrier protein] (n-C16:1) => 1-hexadec-9-enoyl-sn-glycerol 3-phosphate + Acyl carrier protein in the cytosol. Glycerol-3-phosphate acyltransferase (C16:1) (EC 2.3.1.15), encoded by WP_011994942.1.
- Glycerol 3-phosphate + Octadecanoyl-ACP (n-C18:0ACP) => 1-octadecanoyl-sn-glycerol 3-phosphate + Acyl carrier protein in the cytosol. Glycerol-3-phosphate acyltransferase (C18:0) (EC 2.3.1.15), encoded by WP_011994942.1.
- Glycerol 3-phosphate + Cis-octadec-11-enoyl-[acyl-carrier protein] (n-C18:1) => 1-octadec-11-enoyl-sn-glycerol 3-phosphate + Acyl carrier protein in the cytosol. Glycerol-3-phosphate acyltransferase (C18:1) (EC 2.3.1.15), encoded by WP_011994942.1.
- Glycerol 3-phosphate + NAD+ <=> Dihydroxyacetone phosphate + H+ + NADH in the cytosol. Glycerol-3-phosphate dehydrogenase (NAD) (EC 1.1.1.94), encoded by WP_012110237.1 or WP_012111438.1.
- 2-Acyl-sn-glycero-3-phosphoethanolamine (n-C16:0) + H2O => Sn-Glycero-3-phosphoethanolamine + H+ + Hexadecanoate (n-C16:0) in the cytosol. Lysophospholipase L2 (2-acylglycerophosphoethanolamine, n-C16:0) (EC 3.1.1.5), encoded by WP_012109960.1 or WP_083762551.1.
- Sn-Glycero-3-phosphoethanolamine + H2O => Ethanolamine + Glycerol 3-phosphate + H+ in the cytosol. Glycerophosphodiester phosphodiesterase (Glycerophosphoethanolamine) (EC 3.1.4.46), encoded by WP_012111827.1 or WP_083762449.1.
- 2-Acyl-sn-glycero-3-phosphoethanolamine (n-C18:0) + H2O => Sn-Glycero-3-phosphoethanolamine + H+ + Octadecanoate (n-C18:0) in the cytosol. Lysophospholipase L2 (2-acylglycerophosphoethanolamine, n-C18:0) (EC 3.1.1.5), encoded by WP_012109960.1 or WP_083762551.1.
- H2O + Phosphatidylglycerophosphate (didodecanoyl, n-C12:0) => Phosphatidylglycerol (didodecanoyl, n-C12:0) + Phosphate in the periplasm. Phosphatidylglycerol phosphate phosphatase (periplasm, n-C14:0) (EC 3.1.3.27), encoded by WP_012112062.1.
- 2 Phosphatidylglycerol (didodecanoyl, n-C12:0) <=> Cardiolipin (tetradodecanoyl, n-C12:0) + Glycerol in the periplasm. Cardiolipin synthase (periplasmic, n-C12:0), encoded by WP_012110025.1 or WP_012110793.1 or WP_012111073.1.
- Cardiolipin (tetradodecanoyl, n-C12:0) + H2O => H+ + 1,2-didodecanoyl-sn-glycerol 3-phosphate + Phosphatidylglycerol (didodecanoyl, n-C12:0) in the periplasm. Cardiolipin hydrolase (periplasm, n-C12:0), no gene assigned.
- H2O + 1,2-didodecanoyl-sn-glycerol 3-phosphate => 1-dodecanoyl-sn-glycerol 3-phosphate + Dodecanoate (n-C12:0) + H+ in the periplasm. Phospholipase A2 (phosphatidate, n-C12:0) (periplasm) (EC 3.1.1.4), no gene assigned.
- 1-dodecanoyl-sn-glycerol 3-phosphate + H2O => Dodecanoate (n-C12:0) + Glycerol 3-phosphate + H+ in the periplasm. Lysophospholipase L1 (2-acylglycerophosphotidate, n-C12:0) (periplasm) (EC 3.1.1.5), encoded by WP_012110287.1.
- H2O + Phosphatidylglycerol (didodecanoyl, n-C12:0) => 1-Acyl-sn-glycero-3-phosphoglycerol (n-C12:0) + Dodecanoate (n-C12:0) + H+ in the periplasm. Phospholipase A2 (phosphatidylglycerol, n-C12:0) (periplasm), no gene assigned.
- 1-Acyl-sn-glycero-3-phosphoglycerol (n-C12:0) + H2O => Dodecanoate (n-C12:0) + Glycerophosphoglycerol + H+ in the periplasm. Lysophospholipase L1 (2-acylglycerophosphoglycerol, n-C12:0) (periplasm), encoded by WP_012110287.1.
- 2 Phosphatidylglycerol (ditetradecanoyl, n-C14:0) <=> Cardiolipin (tetratetradecanoyl, n-C14:0) + Glycerol in the periplasm. Cardiolipin synthase (periplasmic, n-C14:0), encoded by WP_012110025.1 or WP_012110793.1 or WP_012111073.1.
- Cardiolipin (tetratetradecanoyl, n-C14:0) + H2O => H+ + 1,2-ditetradecanoyl-sn-glycerol 3-phosphate + Phosphatidylglycerol (ditetradecanoyl, n-C14:0) in the periplasm. Cardiolipin hydrolase (periplasm, n-C14:0), no gene assigned.
- H2O + 1,2-ditetradecanoyl-sn-glycerol 3-phosphate => 1-tetradecanoyl-sn-glycerol 3-phosphate + H+ + Tetradecanoate (n-C14:0) in the periplasm. Phospholipase A2 (phosphatidate, n-C14:0) (periplasm) (EC 3.1.1.4), no gene assigned.
- 1-tetradecanoyl-sn-glycerol 3-phosphate + H2O => Glycerol 3-phosphate + H+ + Tetradecanoate (n-C14:0) in the periplasm. Lysophospholipase L1 (2-acylglycerophosphotidate, n-C14:0) (periplasm) (EC 3.1.1.5), encoded by WP_012110287.1.
- 2 Phosphatidylglycerol (ditetradec-7-enoyl, n-C14:1) <=> Cardiolipin (tetratetradec-7-enoyl, n-C14:1) + Glycerol in the periplasm. Cardiolipin synthase (periplasmic, n-C14:1), encoded by WP_012110025.1 or WP_012110793.1 or WP_012111073.1.
- Cardiolipin (tetratetradec-7-enoyl, n-C14:1) + H2O => H+ + 1,2-ditetradec-7-enoyl-sn-glycerol 3-phosphate + Phosphatidylglycerol (ditetradec-7-enoyl, n-C14:1) in the periplasm. Cardiolipin hydrolase (periplasm, n-C14:1), no gene assigned.
- H2O + 1,2-ditetradec-7-enoyl-sn-glycerol 3-phosphate => 1-tetradec-7-enoyl-sn-glycerol 3-phosphate + H+ + Tetradecenoate (n-C14:1) in the periplasm. Phospholipase A2 (phosphatidate, n-C14:1) (periplasm) (EC 3.1.1.4), no gene assigned.
- 1-tetradec-7-enoyl-sn-glycerol 3-phosphate + H2O => Glycerol 3-phosphate + H+ + Tetradecenoate (n-C14:1) in the periplasm. Lysophospholipase L1 (2-acylglycerophosphotidate, n-C14:1) (periplasm) (EC 3.1.1.5), encoded by WP_012110287.1.
- 2 Phosphatidylglycerol (dihexadecanoyl, n-C16:0) <=> Cardiolipin (tetrahexadecanoyl, n-C16:0) + Glycerol in the periplasm. Cardiolipin synthase (periplasmic, n-C16:0), encoded by WP_012110025.1 or WP_012110793.1 or WP_012111073.1.
- Cardiolipin (tetrahexadecanoyl, n-C16:0) + H2O => H+ + 1,2-dihexadecanoyl-sn-glycerol 3-phosphate + Phosphatidylglycerol (dihexadecanoyl, n-C16:0) in the periplasm. Cardiolipin hydrolase (periplasm, n-C16:0), no gene assigned.
- H2O + 1,2-dihexadecanoyl-sn-glycerol 3-phosphate => 1-hexadecanoyl-sn-glycerol 3-phosphate + H+ + Hexadecanoate (n-C16:0) in the periplasm. Phospholipase A2 (phosphatidate, n-C16:0) (periplasm) (EC 3.1.1.4), no gene assigned.
- 1-hexadecanoyl-sn-glycerol 3-phosphate + H2O => Glycerol 3-phosphate + H+ + Hexadecanoate (n-C16:0) in the periplasm. Lysophospholipase L1 (2-acylglycerophosphotidate, n-C16:0) (periplasm) (EC 3.1.1.5), encoded by WP_012110287.1.
- 2 Phosphatidylglycerol (dihexadec-9-enoyl, n-C16:1) <=> Cardiolipin (tetrahexadec-9-enoyl, n-C16:1) + Glycerol in the periplasm. Cardiolipin synthase (periplasmic, n-C16:1), encoded by WP_012110025.1 or WP_012110793.1 or WP_012111073.1.
- Cardiolipin (tetrahexadec-9-enoyl, n-C16:1) + H2O => H+ + 1,2-dihexadec-9-enoyl-sn-glycerol 3-phosphate + Phosphatidylglycerol (dihexadec-9-enoyl, n-C16:1) in the periplasm. Cardiolipin hydrolase (periplasm, n-C16:1), no gene assigned.
- H2O + 1,2-dihexadec-9-enoyl-sn-glycerol 3-phosphate => 1-hexadec-9-enoyl-sn-glycerol 3-phosphate + H+ + Hexadecenoate (n-C16:1) in the periplasm. Phospholipase A2 (phosphatidate, n-C16:1) (periplasm), no gene assigned.
- 1-hexadec-9-enoyl-sn-glycerol 3-phosphate + H2O => Glycerol 3-phosphate + H+ + Hexadecenoate (n-C16:1) in the periplasm. Lysophospholipase L1 (2-acylglycerophosphotidate, n-C16:1) (periplasm), encoded by WP_012110287.1.
- 2 Phosphatidylglycerol (dioctadecanoyl, n-C18:0) <=> Cardiolipin (tetraoctadecanoyl, n-C18:0) + Glycerol in the periplasm. Cardiolipin synthase (periplasmic, n-C18:0), encoded by WP_012110025.1 or WP_012110793.1 or WP_012111073.1.
- Cardiolipin (tetraoctadecanoyl, n-C18:0) + H2O => H+ + 1,2-dioctadecanoyl-sn-glycerol 3-phosphate + Phosphatidylglycerol (dioctadecanoyl, n-C18:0) in the periplasm. Cardiolipin hydrolase (periplasm, n-C18:0), no gene assigned.
- H2O + 1,2-dioctadecanoyl-sn-glycerol 3-phosphate => 1-octadecanoyl-sn-glycerol 3-phosphate + H+ + Octadecanoate (n-C18:0) in the periplasm. Phospholipase A2 (phosphatidate, n-C18:0) (periplasm) (EC 3.1.1.4), no gene assigned.
- 1-octadecanoyl-sn-glycerol 3-phosphate + H2O => Glycerol 3-phosphate + H+ + Octadecanoate (n-C18:0) in the periplasm. Lysophospholipase L1 (2-acylglycerophosphotidate, n-C18:0) (periplasm) (EC 3.1.1.5), encoded by WP_012110287.1.
- 2 Phosphatidylglycerol (dioctadec-11-enoyl, n-C18:1) <=> Cardiolipin (tetraoctadec-11-enoyl, n-C18:1) + Glycerol in the periplasm. Cardiolipin synthase (periplasmic, n-C18:1), encoded by WP_012110025.1 or WP_012110793.1 or WP_012111073.1.
- Cardiolipin (tetraoctadec-11-enoyl, n-C18:1) + H2O => H+ + 1,2-dioctadec-11-enoyl-sn-glycerol 3-phosphate + Phosphatidylglycerol (dioctadec-11-enoyl, n-C18:1) in the periplasm. Cardiolipin hydrolase (periplasm, n-C18:1), no gene assigned.
- H2O + 1,2-dioctadec-11-enoyl-sn-glycerol 3-phosphate => 1-octadec-11-enoyl-sn-glycerol 3-phosphate + H+ + Octadecenoate (n-C18:1) in the periplasm. Phospholipase A2 (phosphatidate, n-C18:1) (periplasm), no gene assigned.
- 1-octadec-11-enoyl-sn-glycerol 3-phosphate + H2O => Glycerol 3-phosphate + H+ + Octadecenoate (n-C18:1) in the periplasm. Lysophospholipase L1 (2-acylglycerophosphotidate, n-C18:1) (periplasm), encoded by WP_012110287.1.
- H2O + Phosphatidylglycerophosphate (ditetradecanoyl, n-C14:0) => Phosphatidylglycerol (ditetradecanoyl, n-C14:0) + Phosphate in the periplasm. Phosphatidylglycerol phosphate phosphatase (periplasm, n-C14:0), encoded by WP_012112062.1.
- H2O + Phosphatidylglycerophosphate (ditetradec-7-enoyl, n-C14:1) => Phosphatidylglycerol (ditetradec-7-enoyl, n-C14:1) + Phosphate in the periplasm. Phosphatidylglycerol phosphate phosphatase (periplasm, n-C14:1), encoded by WP_012112062.1.
- H2O + Phosphatidylglycerophosphate (dihexadecanoyl, n-C16:0) => Phosphatidylglycerol (dihexadecanoyl, n-C16:0) + Phosphate in the periplasm. Phosphatidylglycerol phosphate phosphatase (periplasm, n-C16:0) (EC 3.1.3.27), encoded by WP_012112062.1.
- H2O + Phosphatidylglycerophosphate (dihexadec-9-enoyl, n-C16:1) => Phosphatidylglycerol (dihexadec-9-enoyl, n-C16:1) + Phosphate in the periplasm. Phosphatidylglycerol phosphate phosphatase (periplasm, n-C16:1) (EC 3.1.3.27), encoded by WP_012112062.1.
- H2O + Phosphatidylglycerophosphate (dioctadecanoyl, n-C18:0) => Phosphatidylglycerol (dioctadecanoyl, n-C18:0) + Phosphate in the periplasm. Phosphatidylglycerol phosphate phosphatase (periplasm, n-C18:0) (EC 3.1.3.27), encoded by WP_012112062.1.
- H2O + Phosphatidylglycerophosphate (dioctadec-11-enoyl, n-C18:1) => Phosphatidylglycerol (dioctadec-11-enoyl, n-C18:1) + Phosphate in the periplasm. Phosphatidylglycerol phosphate phosphatase (periplasm, n-C18:1) (EC 3.1.3.27), encoded by WP_012112062.1.
- H2O + Phosphatidylethanolamine (didodecanoyl, n-C12:0) => 2-Acyl-sn-glycero-3-phosphoethanolamine (n-C12:0) + Dodecanoate (n-C12:0) + H+ in the periplasm. Phospholipase A1 (phosphatidylethanolamine, n-C12:0) (periplasm), no gene assigned.
- H2O + Phosphatidylethanolamine (ditetradecanoyl, n-C14:0) => 2-Acyl-sn-glycero-3-phosphoethanolamine (n-C14:0) + H+ + Tetradecanoate (n-C14:0) in the periplasm. Phospholipase A1 (phosphatidylethanolamine, n-C14:0) (periplasm), no gene assigned.
- H2O + Phosphatidylethanolamine (ditetradec-7-enoyl, n-C14:1) => 2-Acyl-sn-glycero-3-phosphoethanolamine (n-C14:1) + H+ + Tetradecenoate (n-C14:1) in the periplasm. Phospholipase A1 (phosphatidylethanolamine, n-C14:1) (periplasm), no gene assigned.
- H2O + Phosphatidylethanolamine (dihexadecanoyl, n-C16:0) => 2-Acyl-sn-glycero-3-phosphoethanolamine (n-C16:0) + H+ + Hexadecanoate (n-C16:0) in the periplasm. Phospholipase A1 (phosphatidylethanolamine, n-C16:0) (periplasm) (EC 3.1.1.32), no gene assigned.
- H2O + Phosphatidylethanolamine (dihexadec-9enoyl, n-C16:1) => 2-Acyl-sn-glycero-3-phosphoethanolamine (n-C16:1) + H+ + Hexadecenoate (n-C16:1) in the periplasm. Phospholipase A1 (phosphatidylethanolamine, n-C16:1) (periplasm), no gene assigned.
- H2O + Phosphatidylethanolamine (dioctadecanoyl, n-C18:0) => 2-Acyl-sn-glycero-3-phosphoethanolamine (n-C18:0) + H+ + Octadecanoate (n-C18:0) in the periplasm. Phospholipase A1 (phosphatidylethanolamine, n-C18:0) (periplasm) (EC 3.1.1.32), no gene assigned.
- H2O + Phosphatidylethanolamine (dioctadec-11-enoyl, n-C18:1) => 2-Acyl-sn-glycero-3-phosphoethanolamine (n-C18:1) + H+ + Octadecenoate (n-C18:1) in the periplasm. Phospholipase A1 (phosphatidylethanolamine, n-C18:1) (periplasm), no gene assigned.